Pimeloyl-CoA biosynthesis in Candidatus Magnetobacterium bavaricum

Class: Metabolic intermediate metabolism. Proteins placed by automatic annotation (unreviewed entries).

Sub-pathway: pimeloyl-CoA from pimelate
Step 1 of 1: 6-carboxyhexanoate--CoA ligase (EC 6.2.1.14). Genes: MBAV_003710 (A0A0F3GQ79), MBAV_003015 (A0A0F3GS58), MBAV_002053 (A0A0F3GV25)
  heptanedioate + ATP + CoA = 6-carboxyhexanoyl-CoA + AMP + diphosphate [RHEA:14781]
